# 30171.t000004 targets

Organism: Ricinus communis
Source: PlantRegMap
Method: promoter motif matches that lie in conserved elements or pass the FunTFBS conservation filter

Targets with a functional binding site (FunTFBS) (6):
28153.t000006, 29844.t000147, 29742.t000058, 29841.t000093, 30099.t000108, 30170.t000673

Targets with a motif in a conserved element (55):
27637.t000011, 27810.t000033, 27934.t000008, 27955.t000008, 27955.t000010, 27964.t000011, 27966.t000001, 28161.t000008, 28162.t000008, 28176.t000009, 28371.t000001, 28470.t000001, 28470.t000005, 28670.t000002, 28872.t000013, 28872.t000015, 29005.t000016, 29586.t000001, 29589.t000054, 29623.t000005, 29629.t000045, 29646.t000075, 29647.t000054, 29651.t000002, 29676.t000075,
29683.t000005, 29701.t000020, 29732.t000019, 29801.t000102, 29841.t000132, 29842.t000192, 29889.t000034, 29889.t000116, 29900.t000019, 29904.t000055, 29908.t000064, 29908.t000090, 29957.t000016, 29983.t000005, 30066.t000045, 30073.t000016, 30078.t000141, 30116.t000015, 30128.t000426, 30128.t000462, 30131.t000081, 30146.t000066, 30147.t000726, 30169.t000173, 30170.t000163,
30170.t000323, 30170.t000464, 30174.t000159, 30190.t000415, 31177.t000002
